L-proline biosynthesis in Micrococcus cohnii

Class: Amino-acid biosynthesis. Proteins placed by automatic annotation (unreviewed entries).

Sub-pathway: L-glutamate 5-semialdehyde from L-glutamate
Step 1 of 2: glutamate 5-kinase (EC 2.7.2.11). Genes: proB (HDA30_000618, A0A7W7GN12)
  L-glutamate + ATP = L-glutamyl 5-phosphate + ADP [RHEA:14877]
Step 2 of 2: glutamate-5-semialdehyde dehydrogenase (EC 1.2.1.41). Genes: proA (HDA30_000619, A0A7W7GMZ3)
  L-glutamate 5-semialdehyde + phosphate + NADP(+) = L-glutamyl 5-phosphate + NADPH + H(+) [RHEA:19541]

Sub-pathway: L-proline from L-glutamate 5-semialdehyde
Step 1 of 1: pyrroline-5-carboxylate reductase (EC 1.5.1.2). Genes: proC (HDA30_001331, A0A7W7GPB0)
  L-proline + NADP(+) = (S)-1-pyrroline-5-carboxylate + NADPH + 2 H(+) [RHEA:14109]
  L-proline + NAD(+) = (S)-1-pyrroline-5-carboxylate + NADH + 2 H(+) [RHEA:14105]
